IMP biosynthesis via de novo pathway in Ligilactobacillus salitolerans

Class: Purine metabolism. Proteins placed by automatic annotation (unreviewed entries).

Sub-pathway: IMP from 5-formamido-1-(5-phospho-D-ribosyl)imidazole-4-carboxamide
Step 1 of 1: IMP cyclohydrolase (EC 3.5.4.10); phosphoribosylaminoimidazolecarboxamide formyltransferase (EC 2.1.2.3). Genes: purH (LFYK43_12260, A0A401ITE0)
  IMP + H2O = 5-formamido-1-(5-phospho-D-ribosyl)imidazole-4-carboxamide [RHEA:18445]
  (6R)-10-formyltetrahydrofolate + 5-amino-1-(5-phospho-beta-D-ribosyl)imidazole-4-carboxamide = 5-formamido-1-(5-phospho-D-ribosyl)imidazole-4-carboxamide + (6S)-5,6,7,8-tetrahydrofolate [RHEA:22192]

Sub-pathway: N(1)-(5-phospho-D-ribosyl)glycinamide from 5-phospho-alpha-D-ribose 1-diphosphate
Step 1 of 2: amidophosphoribosyltransferase (EC 2.4.2.14). Genes: purF (LFYK43_12230, A0A401ITB8)
  5-phospho-beta-D-ribosylamine + L-glutamate + diphosphate = 5-phospho-alpha-D-ribose 1-diphosphate + L-glutamine + H2O [RHEA:14905]
Step 2 of 2: phosphoribosylamine--glycine ligase (EC 6.3.4.13). Genes: purD (LFYK43_12270, A0A401ITC2)
  5-phospho-beta-D-ribosylamine + glycine + ATP = N(1)-(5-phospho-beta-D-ribosyl)glycinamide + ADP + phosphate + H(+) [RHEA:17453]

Sub-pathway: N(2)-formyl-N(1)-(5-phospho-D-ribosyl)glycinamide from N(1)-(5-phospho-D-ribosyl)glycinamide (10-formyl THF route)
Step 1 of 1: phosphoribosylglycinamide formyltransferase 1 (EC 2.1.2.2). Genes: purN (LFYK43_12250, A0A401ITB3)
  N(1)-(5-phospho-beta-D-ribosyl)glycinamide + (6R)-10-formyltetrahydrofolate = N(2)-formyl-N(1)-(5-phospho-beta-D-ribosyl)glycinamide + (6S)-5,6,7,8-tetrahydrofolate + H(+) [RHEA:15053]

Sub-pathway: 5-amino-1-(5-phospho-D-ribosyl)imidazole from N(2)-formyl-N(1)-(5-phospho-D-ribosyl)glycinamide
Step 1 of 2: phosphoribosylformylglycinamidine synthase (EC 6.3.5.3). Genes: purL2 (LFYK43_12220, A0A401IT90), purS (LFYK43_12200, A0A401ITA1)
  N(2)-formyl-N(1)-(5-phospho-beta-D-ribosyl)glycinamide + L-glutamine + ATP + H2O = 2-formamido-N(1)-(5-O-phospho-beta-D-ribosyl)acetamidine + L-glutamate + ADP + phosphate + H(+) [RHEA:17129]
Step 1 of 2: phosphoribosylformylglycinamidine synthase (EC 6.3.5.3); glutaminase (EC 3.5.1.2). Genes: purL1 (LFYK43_12210, A0A401ITA7)
  N(2)-formyl-N(1)-(5-phospho-beta-D-ribosyl)glycinamide + L-glutamine + ATP + H2O = 2-formamido-N(1)-(5-O-phospho-beta-D-ribosyl)acetamidine + L-glutamate + ADP + phosphate + H(+) [RHEA:17129]
  L-glutamine + H2O = L-glutamate + NH4(+) [RHEA:15889]
Step 2 of 2: phosphoribosylformylglycinamidine cyclo-ligase (EC 6.3.3.1). Genes: purM (LFYK43_12240, A0A401ITD5)
  2-formamido-N(1)-(5-O-phospho-beta-D-ribosyl)acetamidine + ATP = 5-amino-1-(5-phospho-beta-D-ribosyl)imidazole + ADP + phosphate + H(+) [RHEA:23032]

Sub-pathway: 5-amino-1-(5-phospho-D-ribosyl)imidazole-4-carboxylate from 5-amino-1-(5-phospho-D-ribosyl)imidazole (N5-CAIR route)
Step 1 of 2: 5-(carboxyamino)imidazole ribonucleotide synthase (EC 6.3.4.18). Genes: purK (LFYK43_12180, A0A401ITB6)
  5-amino-1-(5-phospho-beta-D-ribosyl)imidazole + hydrogencarbonate + ATP = 5-carboxyamino-1-(5-phospho-D-ribosyl)imidazole + ADP + phosphate + 2 H(+) [RHEA:19317]
Step 2 of 2: 5-(carboxyamino)imidazole ribonucleotide mutase (EC 5.4.99.18). Genes: purE (LFYK43_12170, A0A401ITB2)
  5-carboxyamino-1-(5-phospho-D-ribosyl)imidazole + H(+) = 5-amino-1-(5-phospho-D-ribosyl)imidazole-4-carboxylate [RHEA:13193]

Sub-pathway: 5-amino-1-(5-phospho-D-ribosyl)imidazole-4-carboxamide from 5-amino-1-(5-phospho-D-ribosyl)imidazole-4-carboxylate
Step 1 of 2: phosphoribosylaminoimidazolesuccinocarboxamide synthase (EC 6.3.2.6). Genes: purC (LFYK43_12190, A0A401IT86)
  5-amino-1-(5-phospho-D-ribosyl)imidazole-4-carboxylate + L-aspartate + ATP = (2S)-2-[5-amino-1-(5-phospho-beta-D-ribosyl)imidazole-4-carboxamido]succinate + ADP + phosphate + 2 H(+) [RHEA:22628]
Step 2 of 2: adenylosuccinate lyase (EC 4.3.2.2). Genes: purB (LFYK43_09540, A0A401ISM7)
  N(6)-(1,2-dicarboxyethyl)-AMP = fumarate + AMP [RHEA:16853]
  (2S)-2-[5-amino-1-(5-phospho-beta-D-ribosyl)imidazole-4-carboxamido]succinate = 5-amino-1-(5-phospho-beta-D-ribosyl)imidazole-4-carboxamide + fumarate [RHEA:23920]
